# Porphyrin metabolism - Parageobacillus thermoglucosidasius C56-YS93
KEGG pathway gth00860
Organism: Parageobacillus thermoglucosidasius C56-YS93 (Prokaryotes > Bacteria > Bacilli > Parageobacillus)
Genes are placed on KEGG's reference pathway by orthology. The organism may not use every step.
Class: Metabolism > Metabolism of cofactors and vitamins

## Cobalamin biosynthesis, cobyrinate a,c-diamide => cobalamin (module M00122, complete in this genome)
Step 1: Cob(II)yrinate a,c diamide => Adenosyl cobyrinate a,c diamide. 2 ATP + 2 Cob(II)yrinate a,c diamide + [Reduced NADPH---hemoprotein reductase] <=> 2 Triphosphate + 2 Adenosyl cobyrinate a,c diamide + [Oxidized NADPH---hemoprotein reductase] (R12184, EC 2.5.1.17). Catalysed by cob(I)alamin adenosyltransferase: Geoth_1407; cob(I)alamin adenosyltransferase: Geoth_2166.
Step 2: Adenosyl cobyrinate a,c diamide => Adenosyl cobyrinate hexaamide. Adenosyl cobyrinate a,c diamide + 4 L-Glutamine + 4 ATP + 4 H2O <=> Adenosyl cobyrinate hexaamide + 4 L-Glutamate + 4 Orthophosphate + 4 ADP (R05225, EC 6.3.5.10). Catalysed by adenosylcobyric acid synthase: Geoth_2169.
Step 3: Adenosyl cobyrinate hexaamide => Adenosyl cobinamide. ATP + Adenosyl cobyrinate hexaamide + (R)-1-Aminopropan-2-ol <=> ADP + Orthophosphate + Adenosyl cobinamide (R07302, EC 6.3.1.10). Catalysed by adenosylcobinamide-phosphate synthase: Geoth_1401.
Step 4: Adenosyl cobinamide => Adenosyl cobinamide phosphate. Adenosyl cobinamide + ATP <=> Adenosyl cobinamide phosphate + ADP (R05221, EC 2.7.1.156). Catalysed by adenosylcobinamide kinase / adenosylcobinamide-phosphate guanylyltransferase: Geoth_1403. Alternatively: Adenosyl cobinamide + GTP <=> Adenosyl cobinamide phosphate + GDP (R06558, EC 2.7.1.156). Catalysed by adenosylcobinamide kinase / adenosylcobinamide-phosphate guanylyltransferase: Geoth_1403.
  Alternative to steps 3-4: Adenosyl cobyrinate hexaamide => Adenosyl cobinamide phosphate. Adenosyl cobyrinate hexaamide + D-1-Aminopropan-2-ol O-phosphate + ATP <=> Adenosyl cobinamide phosphate + ADP + Orthophosphate (R06529, EC 6.3.1.10). Catalysed by adenosylcobinamide-phosphate synthase: Geoth_1401.
Step 5: Adenosyl cobinamide phosphate => Adenosine-GDP-cobinamide. Adenosyl cobinamide phosphate + GTP <=> Adenosine-GDP-cobinamide + Diphosphate (R05222, EC 2.7.7.62). Catalysed by adenosylcobinamide kinase / adenosylcobinamide-phosphate guanylyltransferase: Geoth_1403.
Step 6: New starting compound: Dimethylbenzimidazole => N1-(5-Phospho-alpha-D-ribosyl)-5,6-dimethylbenzimidazole. Nicotinate D-ribonucleotide + Dimethylbenzimidazole <=> Nicotinate + N1-(5-Phospho-alpha-D-ribosyl)-5,6-dimethylbenzimidazole + H+ (R04148, EC 2.4.2.21). Catalysed by nicotinate-nucleotide--dimethylbenzimidazole phosphoribosyltransferase: Geoth_2168.
Step 7: N1-(5-Phospho-alpha-D-ribosyl)-5,6-dimethylbenzimidazole => alpha-Ribazole. N1-(5-Phospho-alpha-D-ribosyl)-5,6-dimethylbenzimidazole + H2O <=> alpha-Ribazole + Orthophosphate (R04594, EC 3.1.3.73). Catalysed by alpha-ribazole phosphatase: Geoth_1405.
Step 8: Adenosine-GDP-cobinamide + alpha-Ribazole => Cobamide coenzyme. Cobamide coenzyme + GMP <=> Adenosine-GDP-cobinamide + alpha-Ribazole (R05223, EC 2.7.8.26). Catalysed by adenosylcobinamide-GDP ribazoletransferase: Geoth_1404.

## Heme biosynthesis, bacteria, glutamyl-tRNA => coproporphyrin III => heme (module M00926, complete in this genome)
Step 1: L-Glutamyl-tRNA(Glu) => (S)-4-Amino-5-oxopentanoate. L-Glutamyl-tRNA(Glu) + NADPH + H+ <=> (S)-4-Amino-5-oxopentanoate + tRNA(Glu) + NADP+ (R04109, EC 1.2.1.70). Catalysed by glutamyl-tRNA reductase: Geoth_0993.
Step 2: (S)-4-Amino-5-oxopentanoate => 5-Aminolevulinate. 5-Aminolevulinate <=> (S)-4-Amino-5-oxopentanoate (R02272, EC 5.4.3.8). Catalysed by glutamate-1-semialdehyde 2,1-aminomutase: Geoth_0998, Geoth_3355.
Step 3: 5-Aminolevulinate => Porphobilinogen. 2 5-Aminolevulinate <=> Porphobilinogen + 2 H2O (R00036, EC 4.2.1.24). Catalysed by porphobilinogen synthase: Geoth_0997.
Step 4: Porphobilinogen => Hydroxymethylbilane. 4 Porphobilinogen + H2O <=> Hydroxymethylbilane + 4 Ammonia (R00084, EC 2.5.1.61). Catalysed by hydroxymethylbilane synthase: Geoth_0995.
Step 5: Hydroxymethylbilane => Uroporphyrinogen III. Hydroxymethylbilane <=> Uroporphyrinogen III + H2O (R03165, EC 4.2.1.75). Catalysed by uroporphyrinogen-III synthase: Geoth_0996, Geoth_2202.
Step 6: Uroporphyrinogen III => Coproporphyrinogen III. Uroporphyrinogen III <=> Coproporphyrinogen III + 4 CO2 (R03197, EC 4.1.1.37). Catalysed by uroporphyrinogen decarboxylase: Geoth_3167.
Step 7: Coproporphyrinogen III => Coproporphyrin III. Coproporphyrinogen III + 3 Oxygen <=> Coproporphyrin III + 3 Hydrogen peroxide (R04178, EC 1.3.3.15). Catalysed by protoporphyrinogen/coproporphyrinogen III oxidase: Geoth_3165.
Step 8: Coproporphyrin III => Fe-coproporphyrin III. Fe-coproporphyrin III + 2 H+ <=> Coproporphyrin III + Fe2+ (R11329, EC 4.99.1.9). Catalysed by protoporphyrin/coproporphyrin ferrochelatase: Geoth_3166.
Step 9: Fe-coproporphyrin III => Heme. Fe-coproporphyrin III + 2 Hydrogen peroxide <=> Heme + 2 CO2 + 4 H2O (R11522, EC 1.3.98.5). Catalysed by hydrogen peroxide-dependent heme synthase: Geoth_3863.

## Siroheme biosynthesis, glutamyl-tRNA => siroheme (module M00846, complete in this genome)
Step 1: L-Glutamyl-tRNA(Glu) => (S)-4-Amino-5-oxopentanoate. Reaction R04109 (Geoth_0993), as in step 1 of module M00926.
Step 2: (S)-4-Amino-5-oxopentanoate => 5-Aminolevulinate. Reaction R02272 (Geoth_0998, Geoth_3355), as in step 2 of module M00926.
Step 3: 5-Aminolevulinate => Porphobilinogen. Reaction R00036 (Geoth_0997), as in step 3 of module M00926.
Step 4: Porphobilinogen => Hydroxymethylbilane. Reaction R00084 (Geoth_0995), as in step 4 of module M00926.
Step 5: Hydroxymethylbilane => Uroporphyrinogen III. Reaction R03165 (Geoth_0996, Geoth_2202), as in step 5 of module M00926.
Step 6: Uroporphyrinogen III => Precorrin 2. 2 S-Adenosyl-L-methionine + Uroporphyrinogen III <=> 2 S-Adenosyl-L-homocysteine + Precorrin 2 (R03194, EC 2.1.1.107). Catalysed by uroporphyrin-III C-methyltransferase: Geoth_2167, Geoth_3461.
Step 7: Precorrin 2 => Sirohydrochlorin. Precorrin 2 + NAD+ <=> Sirohydrochlorin + NADH + H+ (R03947, EC 1.3.1.76). Catalysed by precorrin-2 dehydrogenase: Geoth_3470.
Step 8: Sirohydrochlorin => Siroheme. Siroheme + 2 H+ <=> Fe2+ + Sirohydrochlorin (R02864, EC 4.99.1.4). Catalysed by sirohydrochlorin ferrochelatase: Geoth_3462.

## Cobalamin biosynthesis, anaerobic, uroporphyrinogen III => sirohydrochlorin => cobyrinate a,c-diamide (module M00924, partly present)
Step 1: Uroporphyrinogen III => Precorrin 2. Reaction R03194 (Geoth_2167, Geoth_3461), as in step 6 of module M00846.
Step 2: Precorrin 2 => Sirohydrochlorin. Reaction R03947 (Geoth_3470), as in step 7 of module M00846.
Step 3: Sirohydrochlorin => Cobalt-sirohydrochlorin. Sirohydrochlorin + Cobalt ion <=> Cobalt-sirohydrochlorin + 2 H+ (R05807, EC 4.99.1.3). Catalysed by sirohydrochlorin cobaltochelatase: Geoth_2178.
Step 4: Cobalt-sirohydrochlorin => Cobalt-factor III. Cobalt-sirohydrochlorin + S-Adenosyl-L-methionine <=> Cobalt-factor III + S-Adenosyl-L-homocysteine (R05808, EC 2.1.1.151). Catalysed by precorrin-2/cobalt-factor-2 C20-methyltransferase: Geoth_2173.
Step 5: Cobalt-factor III => Cobalt-precorrin 4. S-Adenosyl-L-methionine + Cobalt-factor III + Reduced acceptor <=> S-Adenosyl-L-homocysteine + Cobalt-precorrin 4 + Acceptor (R11580, EC 2.1.1.272). Catalysed by cobalt-factor III methyltransferase: Geoth_2179.
Step 6: Cobalt-precorrin 4 => Cobalt-precorrin 5A. Cobalt-precorrin 4 + S-Adenosyl-L-methionine <=> Cobalt-precorrin 5A + S-Adenosyl-L-homocysteine (R05810, EC 2.1.1.271). Catalysed by precorrin-4/cobalt-precorrin-4 C11-methyltransferase: Geoth_2172.
Step 7: Cobalt-precorrin 5A => Cobalt-precorrin 5B. Cobalt-precorrin 5A + H2O <=> Cobalt-precorrin 5B + Acetaldehyde (R07772, EC 3.7.1.12). Catalysed by cobalt-precorrin 5A hydrolase: Geoth_2171.
Step 8: Cobalt-precorrin 5B => Cobalt-precorrin 6. Cobalt-precorrin 5B + S-Adenosyl-L-methionine <=> Cobalt-precorrin 6 + S-Adenosyl-L-homocysteine (R07773, EC 2.1.1.195). Catalysed by cobalt-precorrin-5B (C1)-methyltransferase: Geoth_2175.
Step 9: Cobalt-precorrin 6 => Cobalt-dihydro-precorrin 6. Cobalt-precorrin 6 + NADH + H+ <=> Cobalt-dihydro-precorrin 6 + NAD+ (R05812, EC 1.3.1.106). Catalysed by precorrin-6A/cobalt-precorrin-6A reductase: Geoth_2177.
Step 10: Cobalt-dihydro-precorrin 6 => Cobalt-precorrin 7. Cobalt-dihydro-precorrin 6 + S-Adenosyl-L-methionine <=> Cobalt-precorrin 7 + S-Adenosyl-L-homocysteine + CO2 (R07774, EC 2.1.1.196). Catalysed by precorrin-6B C5,15-methyltransferase / cobalt-precorrin-6B C5,C15-methyltransferase: Geoth_2174.
Step 11: Cobalt-precorrin 7 => Cobalt-precorrin 8. Cobalt-precorrin 7 + S-Adenosyl-L-methionine <=> Cobalt-precorrin 8 + S-Adenosyl-L-homocysteine (R07775, EC 2.1.1.289). Catalysed by precorrin-6B C5,15-methyltransferase / cobalt-precorrin-6B C5,C15-methyltransferase: Geoth_2174.
Step 12: Cobalt-precorrin 8 <=> Cobyrinate (R05814, EC 5.4.99.60). Catalysed by precorrin-8X/cobalt-precorrin-8 methylmutase: Geoth_2176.
Step 13: Cobyrinate => Cob(II)yrinate a,c diamide. Cobyrinate + 2 L-Glutamine + 2 ATP + 2 H2O <=> Cob(II)yrinate a,c diamide + 2 L-Glutamate + 2 ADP + 2 Orthophosphate (R05815, EC 6.3.5.11). Catalysed by cobyrinic acid a,c-diamide synthase: Geoth_2170.

## Heme biosynthesis, plants and bacteria, glutamate => heme (module M00121, partly present)
Step 1: L-Glutamate => L-Glutamyl-tRNA(Glu). Reaction R05578. No gene is listed for this step.
Step 2: L-Glutamyl-tRNA(Glu) => (S)-4-Amino-5-oxopentanoate. Reaction R04109 (Geoth_0993), as in step 1 of module M00926.
Step 3: (S)-4-Amino-5-oxopentanoate => 5-Aminolevulinate. Reaction R02272 (Geoth_0998, Geoth_3355), as in step 2 of module M00926.
Step 4: 5-Aminolevulinate => Porphobilinogen. Reaction R00036 (Geoth_0997), as in step 3 of module M00926.
Step 5: Porphobilinogen => Hydroxymethylbilane. Reaction R00084 (Geoth_0995), as in step 4 of module M00926.
Step 6: Hydroxymethylbilane => Uroporphyrinogen III. Reaction R03165 (Geoth_0996, Geoth_2202), as in step 5 of module M00926.
Step 7: Uroporphyrinogen III => Coproporphyrinogen III. Reaction R03197 (Geoth_3167), as in step 6 of module M00926.
Step 8: Coproporphyrinogen III => Protoporphyrinogen IX. Coproporphyrinogen III + 2 S-Adenosyl-L-methionine <=> Protoporphyrinogen IX + 2 CO2 + 2 L-Methionine + 2 5'-Deoxyadenosine (R06895, EC 1.3.98.3). Catalysed by oxygen-independent coproporphyrinogen III oxidase: Geoth_1169, Geoth_3186.
Step 9: Protoporphyrinogen IX => Protoporphyrin. Protoporphyrinogen IX + 3 Oxygen <=> Protoporphyrin + 3 Hydrogen peroxide (R03222, EC 1.3.3.4). Catalysed by protoporphyrinogen/coproporphyrinogen III oxidase: Geoth_3165.
Step 10: Protoporphyrin => Heme. Protoporphyrin + Fe2+ <=> Heme + 2 H+ (R00310, EC 4.98.1.1). Catalysed by protoporphyrin/coproporphyrin ferrochelatase: Geoth_3166.

## Cobalamin biosynthesis, aerobic, uroporphyrinogen III => precorrin 2 => cobyrinate a,c-diamide (module M00925, partly present)
Step 1: Uroporphyrinogen III => Precorrin 2. Reaction R03194 (Geoth_2167, Geoth_3461), as in step 6 of module M00846.
Step 2: Precorrin 2 => Precorrin 3A. S-Adenosyl-L-methionine + Precorrin 2 <=> S-Adenosyl-L-homocysteine + Precorrin 3A + H+ (R03948, EC 2.1.1.130). Catalysed by precorrin-2/cobalt-factor-2 C20-methyltransferase: Geoth_2173.
Step 3: Precorrin 3A => Precorrin 3B. Reaction R05217. No gene is listed for this step.
Step 4: Precorrin 3B => Precorrin 4. Reaction R05180. No gene is listed for this step.
Step 5: Precorrin 4 => Precorrin 5. S-Adenosyl-L-methionine + Precorrin 4 <=> S-Adenosyl-L-homocysteine + Precorrin 5 (R05181, EC 2.1.1.133). Catalysed by precorrin-4/cobalt-precorrin-4 C11-methyltransferase: Geoth_2172.
Step 6: Precorrin 5 => Precorrin 6X. Reaction R05219. No gene is listed for this step.
Step 7: Precorrin 6X => Precorrin 6Y. Precorrin 6Y + NADP+ <=> Precorrin 6X + NADPH + H+ (R05150, EC 1.3.1.54). Catalysed by precorrin-6A/cobalt-precorrin-6A reductase: Geoth_2177.
Step 8: Precorrin 6Y => Precorrin 8X. 2 S-Adenosyl-L-methionine + Precorrin 6Y <=> 2 S-Adenosyl-L-homocysteine + Precorrin 8X + CO2 (R05149, EC 2.1.1.132). Catalysed by precorrin-6B C5,15-methyltransferase / cobalt-precorrin-6B C5,C15-methyltransferase: Geoth_2174.
Step 9: Precorrin 8X <=> Hydrogenobyrinate (R05177, EC 5.4.99.61). Catalysed by precorrin-8X/cobalt-precorrin-8 methylmutase: Geoth_2176.
Step 10: Hydrogenobyrinate => Hydrogenobyrinate a,c diamide. Hydrogenobyrinate + 2 L-Glutamine + 2 ATP + 2 H2O <=> Hydrogenobyrinate a,c diamide + 2 Orthophosphate + 2 L-Glutamate + 2 ADP (R05224, EC 6.3.5.9). Catalysed by cobyrinic acid a,c-diamide synthase: Geoth_2170.
Step 11: Hydrogenobyrinate a,c diamide => Cob(II)yrinate a,c diamide. Reaction R05227. No gene is listed for this step.

## Further reactions
  Glycine => 5-Aminolevulinate. Succinyl-CoA + Glycine <=> 5-Aminolevulinate + CoA + CO2 (R00830, EC 2.3.1.37). Catalysed by 5-aminolevulinate synthase: Geoth_4012.
  Fe-coproporphyrin III => Heme. Fe-coproporphyrin III + 2 S-Adenosyl-L-methionine <=> Heme + 2 CO2 + 2 5'-Deoxyadenosine + 2 L-Methionine (R12002, EC 1.3.98.6). Catalysed by AdoMet-dependent heme synthase: Geoth_2413, Geoth_3086.
  Cob(I)yrinate a,c diamide => Adenosyl cobyrinate a,c diamide. Cob(I)yrinate a,c diamide + ATP <=> Adenosyl cobyrinate a,c diamide + Triphosphate (R05220, EC 2.5.1.17). Catalysed by cob(I)alamin adenosyltransferase: Geoth_1407; cob(I)alamin adenosyltransferase: Geoth_2166.
  Uroporphyrinogen I => Coproporphyrinogen I. Uroporphyrinogen I <=> Coproporphyrinogen I + 4 CO2 (R04972, EC 4.1.1.37). Catalysed by uroporphyrinogen decarboxylase: Geoth_3167.
  Heme => Heme O. Heme + H2O + trans,trans-Farnesyl diphosphate <=> Heme O + Diphosphate (R07411, EC 2.5.1.141). Catalysed by heme o synthase: Geoth_2835.
  Heme O => Heme A. Heme O + H2O + 2 Acceptor <=> Heme A + 2 Reduced acceptor (R07412, EC 1.17.99.9). Catalysed by heme a synthase: Geoth_2836.
  Heme => 5-Oxo-delta-bilirubin + Fe2+. Heme + 5 Reduced acceptor + 4 Oxygen <=> 5-Oxo-delta-bilirubin + Fe2+ + Formaldehyde + 5 Acceptor + 4 H2O (R10468, EC 1.14.99.48). Catalysed by heme oxygenase (staphylobilin-producing): Geoth_3684.
  Cob(I)alamin => Cobamide coenzyme. ATP + Cob(I)alamin <=> Triphosphate + Cobamide coenzyme (R01492, EC 2.5.1.17). Catalysed by cob(I)alamin adenosyltransferase: Geoth_1407; cob(I)alamin adenosyltransferase: Geoth_2166.
  L-Threonine O-3-phosphate => D-1-Aminopropan-2-ol O-phosphate. L-Threonine O-3-phosphate <=> D-1-Aminopropan-2-ol O-phosphate + CO2 (R06530, EC 4.1.1.81). Catalysed by threonine-phosphate decarboxylase: Geoth_1402.
  Cobinamide => Adenosyl cobinamide. ATP + Cobinamide <=> Triphosphate + Adenosyl cobinamide (R07268, EC 2.5.1.17). Catalysed by cob(I)alamin adenosyltransferase: Geoth_1407; cob(I)alamin adenosyltransferase: Geoth_2166.

## Modules complete in this genome
  Cobalamin biosynthesis, cobyrinate a,c-diamide => cobalamin (M00122)
  Siroheme biosynthesis, glutamyl-tRNA => siroheme (M00846)
  Heme biosynthesis, bacteria, glutamyl-tRNA => coproporphyrin III => heme (M00926)
